Lipoprotein biosynthesis (signal peptide cleavage) in Litorivita pollutaquae

Class: Protein modification. Proteins placed by automatic annotation (unreviewed entries).

Other members. Genes: lspA (DI396_14340, A0A2V4MJA1), lspA (DI396_09805, A0A2V4N197)
